Glutathione metabolism in Exilibacterium tricleocarpae

Class: Sulfur metabolism. Proteins placed by automatic annotation (unreviewed entries).

Member: glutathione gamma-glutamate hydrolase (EC 3.4.19.13); gamma-glutamyltransferase (EC 2.3.2.2). Genes: ggt (FKG94_26750, A0A545SNY5), ggt (FKG94_14135, A0A545TLZ9)
  glutathione + H2O = L-cysteinylglycine + L-glutamate [RHEA:28807]
  an N-terminal (5-L-glutamyl)-[peptide] + an alpha-amino acid = 5-L-glutamyl amino acid + an N-terminal L-alpha-aminoacyl-[peptide] [RHEA:23904]
  an S-substituted glutathione + H2O = an S-substituted L-cysteinylglycine + L-glutamate [RHEA:59468]
